Carbon fixation in photosynthetic organisms in Gloeocapsopsis dulcis
Subsystem of G._dulcis_SBML_model (Drrachelmoore/Gloeocapsopsis_dulcis-GEM), a genome-scale metabolic model of Gloeocapsopsis dulcis. It holds 6 reactions.
The model file names no subsystems; reactions are grouped by the subsystem or pathway that their identifiers have in BiGG, VMH, KEGG or MetaCyc, so a group may be only a fragment of its pathway.

- H2O + Sedoheptulose 1,7-bisphosphate -> Phosphate + Sedoheptulose7-phosphate in the cytosol. Sedoheptulose 1,7-bisphosphate 1-phosphohydrolase (EC 3.1.3.37, 3.1.3.11), no gene assigned.
- D-fructose-6-phosphate + Glyceraldehyde3-phosphate <-> D-Xylulose5-phosphate + D-Erythrose4-phosphate in the cytosol. D-Fructose 6-phosphate:D-glyceraldehyde-3-phosphate glycolaldehyde transferase (EC 2.2.1.1), no gene assigned.
- Phosphate + D-fructose-6-phosphate <-> H2O + Acetylphosphate + D-Erythrose4-phosphate in the cytosol. D-fructose-6-phosphate D-erythrose-4-phosphate-lyase (adding phosphate; acetyl-phosphate-forming) (EC 4.1.2.22), no gene assigned.
- Sedoheptulose 1,7-bisphosphate <-> Glycerone-phosphate + D-Erythrose4-phosphate in the cytosol. Sedoheptulose 1,7-bisphosphate D-glyceraldehyde-3-phosphate-lyase (EC 4.1.2.13, 4.1.2.-), no gene assigned.
- ATP + D-Ribulose5-phosphate -> ADP + H+ + D-Ribulose 1,5-bisphosphate in the cytosol. ATP:D-ribulose-5-phosphate 1-phosphotransferase (EC 2.7.1.19), no gene assigned.
- H2O + CO2 + D-Ribulose 1,5-bisphosphate <-> 2 H+ + 2 3-Phosphoglycerate in the cytosol. 3-phospho-D-glycerate carboxy-lyase (dimerizing; D-ribulose-1,5-bisphosphate-forming) (EC 4.1.1.39), no gene assigned.